Pectin degradation in Chenopodium quinoa

Class: Glycan metabolism. Proteins placed by automatic annotation (unreviewed entries).

Sub-pathway: 2-dehydro-3-deoxy-D-gluconate from pectin
Step 1 of 5: pectinesterase (EC 3.1.1.11). Genes: AUR62000027 (A0A803KLX1), AUR62000382 (A0A803KMX6), AUR62000736 (A0A803KNY0), AUR62001073 (A0A803KPW7), AUR62002073 (A0A803KSR5), AUR62002190 (A0A803KT32), LOC110717786 (A0A803KU48), LOC110714498 (A0A803KYS1), AUR62004182 (A0A803KYS3), LOC110728671 (A0A803L2K7), AUR62006737 (A0A803L4E8), AUR62007652 (A0A803L713), LOC110727924 (A0A803LA01), LOC110727925 (A0A803LA02), LOC110734182 (A0A803LET9), AUR62011697 (A0A803LEU1), AUR62013680 (A0A803LI83), AUR62013682 (A0A803LI85), LOC110724544 (A0A803LKH8), AUR62014476 (A0A803LKH9), AUR62015244 (A0A803LLT3), LOC110689086 (A0A803LLT5), LOC110689380 (A0A803LML5), AUR62016752 (A0A803LP73), LOC110706964 (A0A803LQ39), LOC110734974 (A0A803LS48), LOC110734816 (A0A803LS50), LOC110735040 (A0A803LSB6), LOC110721028 (A0A803LYI5), AUR62021896 (A0A803M1R4), LOC110732893 (A0A803M789), LOC110734110 (A0A803M791), AUR62025309 (A0A803M8T3), AUR62025329 (A0A803M8V3), LOC110715795 (A0A803M8V4), LOC110689819 (A0A803M9H7), LOC110689933 (A0A803M9H8), AUR62027531 (A0A803MDI8), LOC110715904 (A0A803MF96), LOC110721848 (A0A803MFB3), AUR62028332 (A0A803MFB4), AUR62028333 (A0A803MFB5), LOC110682932 (A0A803MGI0), AUR62030230 (A0A803MIY4), AUR62032605 (A0A803MMV4), AUR62034523 (A0A803MSH2), AUR62034524 (A0A803MSH3), AUR62035937 (A0A803MVL0), AUR62035938 (A0A803MVL1), LOC110735535 (A0A803MWI0), AUR62036426 (A0A803MWI6), LOC110716091 (A0A803MYD6), AUR62037620 (A0A803MZ43), AUR62039276 (A0A803N2C3), AUR62041500 (A0A803N6Z2), AUR62043373 (A0A803NBD9)
  [(1->4)-alpha-D-galacturonosyl methyl ester](n) + n H2O = [(1->4)-alpha-D-galacturonosyl](n) + n methanol + n H(+) [RHEA:22380]

Not placed at a step:
Other members. Genes: AUR62000383 (A0A803KMX7), AUR62000735 (A0A803KNX9), LOC110687871 (A0A803KQE8), AUR62001403 (A0A803KQU7), AUR62001597 (A0A803KRE0), AUR62002071 (A0A803KSR3), LOC110717665 (A0A803KT27), AUR62003605 (A0A803KX47), LOC110710012 (A0A803L0Z2), AUR62005732 (A0A803L1J4), AUR62006363 (A0A803L3C4), AUR62008364 (A0A803L925), AUR62008881 (A0A803LAJ2), LOC110728094 (A0A803LAJ5), AUR62011305 (A0A803LDP9), AUR62011752 (A0A803LEZ6), AUR62015245 (A0A803LLT4), AUR62015521 (A0A803LML0), AUR62016952 (A0A803LPS3), AUR62018043 (A0A803LS49), AUR62020183 (A0A803LXI2), AUR62021734 (A0A803M1A2), AUR62024207 (A0A803M6Y4), AUR62024596 (A0A803M7D1), LOC110726839 (A0A803MA28), AUR62029696 (A0A803MHU8), LOC110727057 (A0A803ML26), AUR62031824 (A0A803MLL2), LOC110731867 (A0A803MLL5), AUR62032664 (A0A803MN13), LOC110692461 (A0A803MU82), AUR62035908 (A0A803MVI1), AUR62037630 (A0A803MZ53), AUR62041471 (A0A803N6W3), AUR62025614 (A0A803NBR1), AUR62044735 (A0A803NF29)
